Protein homeostasis > ubiquitin-proteasome system > ubiquitin-fold protein conjugation > Cullin-based ubiquitylation complexes > SKP1-CUL1-FBX (SCF) E3 ubiquitin ligase complexes > F-BOX substrate adaptor activities > substrate adaptor (RAE-like)
Manihot esculenta, MapMan bin assignment (MapMan store resource 540)

Identifier: 19.2.2.8.1.4.4
Parent bin: Protein homeostasis > ubiquitin-proteasome system > ubiquitin-fold protein conjugation > Cullin-based ubiquitylation complexes > SKP1-CUL1-FBX (SCF) E3 ubiquitin ligase complexes > F-BOX substrate adaptor activities

Genes assigned to this bin (3):
- LOC110606029 (F-box/LRR-repeat protein 3)
- LOC110623434 (F-box/LRR-repeat protein 3)
- LOC110623590 (F-box/LRR-repeat protein 3)
